# Protein modification > glycosylation > N-linked glycosylation > DPMS dolichol-phosphate-mannose synthase complex > catalytic component DPMS1

Organism: Fragaria vesca
Source: MapMan bin assignment (PLAZA 5.0)

Genes assigned to this bin (1):
- FvH4_5g10320

Identifier: 18.1.1.2.1
Parent bin: Protein modification > glycosylation > N-linked glycosylation > DPMS dolichol-phosphate-mannose synthase complex
